Pp3c18_19240 targets
Physcomitrella patens, PlantRegMap

Method: promoter scan with the factor's binding motif, no further support

Genes with the motif in their promoter (1348):
Pp3c10_10040 Pp3c10_10100 Pp3c10_10290 Pp3c10_10600 Pp3c10_11020 Pp3c10_11430 Pp3c10_1220 Pp3c10_12250 Pp3c10_12270 Pp3c10_12410 Pp3c10_12740 Pp3c10_13690 Pp3c10_14070 Pp3c10_15120 Pp3c10_16031 Pp3c10_16090 Pp3c10_16350 Pp3c10_16540 Pp3c10_1710 Pp3c10_17370 Pp3c10_17490 Pp3c10_17510 Pp3c10_1810 Pp3c10_18330 Pp3c10_18660
Pp3c10_18860 Pp3c10_1890 Pp3c10_1896 Pp3c10_19280 Pp3c10_20350 Pp3c10_20682 Pp3c10_20700 Pp3c10_22719 Pp3c10_22840 Pp3c10_22842 Pp3c10_22890 Pp3c10_23600 Pp3c10_23660 Pp3c10_2410 Pp3c10_2430 Pp3c10_2570 Pp3c10_2940 Pp3c10_3520 Pp3c10_3860 Pp3c10_4670 Pp3c10_6170 Pp3c10_6380 Pp3c10_6440 Pp3c10_6900 Pp3c10_6920
Pp3c10_6970 Pp3c10_7130 Pp3c10_7850 Pp3c10_8380 Pp3c10_9070 Pp3c10_9353 Pp3c11_10320 Pp3c11_10460 Pp3c11_10582 Pp3c11_10680 Pp3c11_10950 Pp3c11_11020 Pp3c11_1150 Pp3c11_11630 Pp3c11_1179 Pp3c11_12140 Pp3c11_12150 Pp3c11_12900 Pp3c11_14160 Pp3c11_14169 Pp3c11_14300 Pp3c11_14750 Pp3c11_15680 Pp3c11_15860 Pp3c11_15940
Pp3c11_17429 Pp3c11_17510 Pp3c11_17530 Pp3c11_17930 Pp3c11_18330 Pp3c11_18720 Pp3c11_18810 Pp3c11_19629 Pp3c11_19720 Pp3c11_19850 Pp3c11_20260 Pp3c11_20430 Pp3c11_20720 Pp3c11_21120 Pp3c11_21500 Pp3c11_22030 Pp3c11_22260 Pp3c11_23510 Pp3c11_23870 Pp3c11_23960 Pp3c11_24012 Pp3c11_24200 Pp3c11_24730 Pp3c11_2500 Pp3c11_25160
Pp3c11_25790 Pp3c11_26170 Pp3c11_26620 Pp3c11_26700 Pp3c11_26820 Pp3c11_2830 Pp3c11_3040 Pp3c11_3110 Pp3c11_3130 Pp3c11_3140 Pp3c11_3169 Pp3c11_3620 Pp3c11_3740 Pp3c11_3750 Pp3c11_5130 Pp3c11_5810 Pp3c11_5840 Pp3c11_6160 Pp3c11_6170 Pp3c11_6230 Pp3c11_7220 Pp3c11_7550 Pp3c11_8260 Pp3c11_8700 Pp3c11_9550
Pp3c11_9670 Pp3c12_10030 Pp3c12_10790 Pp3c12_10820 Pp3c12_10830 Pp3c12_11050 Pp3c12_11280 Pp3c12_11340 Pp3c12_12860 Pp3c12_14620 Pp3c12_15060 Pp3c12_15129 Pp3c12_15250 Pp3c12_16120 Pp3c12_16420 Pp3c12_1700 Pp3c12_17180 Pp3c12_17300 Pp3c12_17410 Pp3c12_17420 Pp3c12_17990 Pp3c12_18460 Pp3c12_18880 Pp3c12_19070 Pp3c12_20950
Pp3c12_21830 Pp3c12_22130 Pp3c12_22360 Pp3c12_22920 Pp3c12_23960 Pp3c12_25040 Pp3c12_25160 Pp3c12_25630 Pp3c12_25900 Pp3c12_25990 Pp3c12_26160 Pp3c12_4000 Pp3c12_4660 Pp3c12_5010 Pp3c12_540 Pp3c12_6090 Pp3c12_6420 Pp3c12_6500 Pp3c12_6700 Pp3c12_7010 Pp3c12_7530 Pp3c12_8920 Pp3c12_9120 Pp3c12_9400 Pp3c12_9550
Pp3c12_9890 Pp3c13_11458 Pp3c13_11580 Pp3c13_12379 Pp3c13_12570 Pp3c13_13090 Pp3c13_13210 Pp3c13_13320 Pp3c13_13690 Pp3c13_13860 Pp3c13_14220 Pp3c13_1440 Pp3c13_1470 Pp3c13_14720 Pp3c13_14730 Pp3c13_15010 Pp3c13_15020 Pp3c13_16550 Pp3c13_16600 Pp3c13_16840 Pp3c13_16980 Pp3c13_17120 Pp3c13_18300 Pp3c13_18320 Pp3c13_18710
Pp3c13_19410 Pp3c13_19440 Pp3c13_19460 Pp3c13_19650 Pp3c13_20820 Pp3c13_20970 Pp3c13_2130 Pp3c13_21340 Pp3c13_21730 Pp3c13_2320 Pp3c13_23540 Pp3c13_23870 Pp3c13_3890 Pp3c13_4100 Pp3c13_4220 Pp3c13_4250 Pp3c13_4290 Pp3c13_4490 Pp3c13_4730 Pp3c13_6849 Pp3c13_6970 Pp3c13_7370 Pp3c13_8440 Pp3c13_8530 Pp3c13_8740
Pp3c13_8820 Pp3c14_10090 Pp3c14_11250 Pp3c14_11420 Pp3c14_11920 Pp3c14_11960 Pp3c14_11980 Pp3c14_12180 Pp3c14_12310 Pp3c14_1240 Pp3c14_12850 Pp3c14_13490 Pp3c14_14180 Pp3c14_14300 Pp3c14_14310 Pp3c14_14330 Pp3c14_14700 Pp3c14_1480 Pp3c14_14860 Pp3c14_1501 Pp3c14_15450 Pp3c14_15740 Pp3c14_16830 Pp3c14_16980 Pp3c14_1800
Pp3c14_18250 Pp3c14_18770 Pp3c14_1880 Pp3c14_18960 Pp3c14_19260 Pp3c14_19420 Pp3c14_19430 Pp3c14_19950 Pp3c14_20080 Pp3c14_20150 Pp3c14_20320 Pp3c14_20840 Pp3c14_20850 Pp3c14_21300 Pp3c14_21330 Pp3c14_22180 Pp3c14_22470 Pp3c14_22510 Pp3c14_23460 Pp3c14_23920 Pp3c14_24020 Pp3c14_24190 Pp3c14_25709 Pp3c14_26010 Pp3c14_26200
Pp3c14_26290 Pp3c14_26450 Pp3c14_26480 Pp3c14_2960 Pp3c14_3280 Pp3c14_3311 Pp3c14_3670 Pp3c14_3700 Pp3c14_3970 Pp3c14_4830 Pp3c14_5240 Pp3c14_5800 Pp3c14_6250 Pp3c14_6470 Pp3c14_7770 Pp3c14_8000 Pp3c14_9430 Pp3c14_9570 Pp3c14_9580 Pp3c15_1070 Pp3c15_1210 Pp3c15_12980 Pp3c15_13040 Pp3c15_1320 Pp3c15_13380
Pp3c15_13390 Pp3c15_14980 Pp3c15_14990 Pp3c15_15530 Pp3c15_15760 Pp3c15_16010 Pp3c15_16440 Pp3c15_17270 Pp3c15_17300 Pp3c15_18820 Pp3c15_18970 Pp3c15_19020 Pp3c15_20380 Pp3c15_21000 Pp3c15_21970 Pp3c15_22740 Pp3c15_22755 Pp3c15_23158 Pp3c15_23190 Pp3c15_23940 Pp3c15_24032 Pp3c15_24070 Pp3c15_24170 Pp3c15_24180 Pp3c15_25050
Pp3c15_25660 Pp3c15_25770 Pp3c15_2870 Pp3c15_360 Pp3c15_370 Pp3c15_3800 Pp3c15_3820 Pp3c15_4380 Pp3c15_570 Pp3c15_6750 Pp3c15_7370 Pp3c15_7420 Pp3c15_7590 Pp3c15_7610 Pp3c15_7620 Pp3c15_7960 Pp3c15_8020 Pp3c15_8210 Pp3c15_8300 Pp3c15_900 Pp3c15_9220 Pp3c15_9230 Pp3c16_11180 Pp3c16_11390 Pp3c16_12190
Pp3c16_1260 Pp3c16_12620 Pp3c16_1280 Pp3c16_12950 Pp3c16_13480 Pp3c16_1500 Pp3c16_15060 Pp3c16_15634 Pp3c16_15750 Pp3c16_16110 Pp3c16_16150 Pp3c16_16360 Pp3c16_16480 Pp3c16_16490 Pp3c16_16550 Pp3c16_16590 Pp3c16_16910 Pp3c16_16920 Pp3c16_17020 Pp3c16_17990 Pp3c16_18610 Pp3c16_18920 Pp3c16_18940 Pp3c16_19110 Pp3c16_19320
Pp3c16_20170 Pp3c16_2020 Pp3c16_22650 Pp3c16_2350 Pp3c16_24050 Pp3c16_25110 Pp3c16_2800 Pp3c16_2830 Pp3c16_2890 Pp3c16_3150 Pp3c16_3270 Pp3c16_3280 Pp3c16_4161 Pp3c16_5140 Pp3c16_5160 Pp3c16_5720 Pp3c16_5970 Pp3c16_6680 Pp3c16_7450 Pp3c16_7800 Pp3c16_7930 Pp3c16_8150 Pp3c16_830 Pp3c16_860 Pp3c16_8950
Pp3c16_940 Pp3c16_9554 Pp3c16_9600 Pp3c16_9979 Pp3c17_1030 Pp3c17_13130 Pp3c17_13270 Pp3c17_13282 Pp3c17_13620 Pp3c17_14080 Pp3c17_14590 Pp3c17_14740 Pp3c17_19080 Pp3c17_19540 Pp3c17_1960 Pp3c17_19830 Pp3c17_19910 Pp3c17_20120 Pp3c17_20680 Pp3c17_21080 Pp3c17_21370 Pp3c17_21630 Pp3c17_22430 Pp3c17_22939 Pp3c17_22960
Pp3c17_23180 Pp3c17_23500 Pp3c17_23520 Pp3c17_23590 Pp3c17_23740 Pp3c17_450 Pp3c17_4820 Pp3c17_4970 Pp3c17_5160 Pp3c17_5410 Pp3c17_5780 Pp3c17_5840 Pp3c17_6060 Pp3c17_910 Pp3c17_9170 Pp3c17_9301 Pp3c17_9890 Pp3c17_9970 Pp3c18_10570 Pp3c18_1320 Pp3c18_13471 Pp3c18_13870 Pp3c18_14260 Pp3c18_15700 Pp3c18_15960
Pp3c18_16280 Pp3c18_17280 Pp3c18_17440 Pp3c18_17630 Pp3c18_19240 Pp3c18_19440 Pp3c18_19570 Pp3c18_19690 Pp3c18_20530 Pp3c18_20531 Pp3c18_21040 Pp3c18_21770 Pp3c18_21850 Pp3c18_2915 Pp3c18_4220 Pp3c18_4460 Pp3c18_5299 Pp3c18_5350 Pp3c18_5520 Pp3c18_5680 Pp3c18_6100 Pp3c18_640 Pp3c18_6510 Pp3c18_6640 Pp3c18_6880
Pp3c18_8110 Pp3c18_8800 Pp3c18_8870 Pp3c19_10180 Pp3c19_10440 Pp3c19_11100 Pp3c19_11106 Pp3c19_11880 Pp3c19_13160 Pp3c19_15700 Pp3c19_1590 Pp3c19_16280 Pp3c19_16860 Pp3c19_1730 Pp3c19_17609 Pp3c19_19140 Pp3c19_19970 Pp3c19_20210 Pp3c19_20484 Pp3c19_20830 Pp3c19_20920 Pp3c19_22330 Pp3c19_250 Pp3c19_2600 Pp3c19_4500
Pp3c19_4580 Pp3c19_4760 Pp3c19_4790 Pp3c19_5460 Pp3c19_5500 Pp3c19_6909 Pp3c19_7560 Pp3c19_7890 Pp3c19_7930 Pp3c19_909 Pp3c19_9110 Pp3c19_9150 Pp3c19_9270 Pp3c19_9410 Pp3c19_9950 Pp3c19_9970 Pp3c1_10100 Pp3c1_10120 Pp3c1_10500 Pp3c1_11050 Pp3c1_11070 Pp3c1_12630 Pp3c1_13800 Pp3c1_14380 Pp3c1_14631
Pp3c1_15010 Pp3c1_15011 Pp3c1_15090 Pp3c1_15130 Pp3c1_16010 Pp3c1_16170 Pp3c1_18250 Pp3c1_1860 Pp3c1_18920 Pp3c1_19220 Pp3c1_19240 Pp3c1_2010 Pp3c1_20100 Pp3c1_20790 Pp3c1_20800 Pp3c1_20810 Pp3c1_21300 Pp3c1_22180 Pp3c1_22185 Pp3c1_22410 Pp3c1_22660 Pp3c1_23900 Pp3c1_2450 Pp3c1_24560 Pp3c1_2460
Pp3c1_24850 Pp3c1_25090 Pp3c1_25100 Pp3c1_25430 Pp3c1_25940 Pp3c1_26730 Pp3c1_26750 Pp3c1_27170 Pp3c1_28200 Pp3c1_29610 Pp3c1_30080 Pp3c1_30090 Pp3c1_30150 Pp3c1_3170 Pp3c1_32060 Pp3c1_32200 Pp3c1_32210 Pp3c1_32390 Pp3c1_3240 Pp3c1_32440 Pp3c1_32540 Pp3c1_33080 Pp3c1_33430 Pp3c1_33440 Pp3c1_34880
Pp3c1_35860 Pp3c1_35980 Pp3c1_36300 Pp3c1_36580 Pp3c1_370 Pp3c1_38750 Pp3c1_40350 Pp3c1_41520 Pp3c1_41530 Pp3c1_41980 Pp3c1_41986 Pp3c1_42400 Pp3c1_5010 Pp3c1_6150 Pp3c1_6360 Pp3c1_6470 Pp3c1_680 Pp3c1_7450 Pp3c1_7460 Pp3c1_8300 Pp3c1_8320 Pp3c1_9580 Pp3c1_9850 Pp3c20_10110 Pp3c20_10150
Pp3c20_10210 Pp3c20_10270 Pp3c20_10330 Pp3c20_10450 Pp3c20_11960 Pp3c20_12070 Pp3c20_1230 Pp3c20_13120 Pp3c20_13220 Pp3c20_13310 Pp3c20_13520 Pp3c20_13658 Pp3c20_14 Pp3c20_14280 Pp3c20_14730 Pp3c20_15710 Pp3c20_160 Pp3c20_16340 Pp3c20_16450 Pp3c20_16530 Pp3c20_17010 Pp3c20_17850 Pp3c20_1800 Pp3c20_18280 Pp3c20_18310
Pp3c20_19160 Pp3c20_20280 Pp3c20_20284 Pp3c20_20889 Pp3c20_22450 Pp3c20_22800 Pp3c20_22810 Pp3c20_23430 Pp3c20_23490 Pp3c20_25 Pp3c20_2540 Pp3c20_2620 Pp3c20_303 Pp3c20_6860 Pp3c20_7480 Pp3c20_760 Pp3c20_7870 Pp3c20_8620 Pp3c20_8650 Pp3c20_88 Pp3c20_9970 Pp3c21_10530 Pp3c21_10540 Pp3c21_10640 Pp3c21_10950
Pp3c21_11730 Pp3c21_1200 Pp3c21_12020 Pp3c21_12080 Pp3c21_13210 Pp3c21_1385 Pp3c21_15360 Pp3c21_15740 Pp3c21_15900 Pp3c21_16510 Pp3c21_16590 Pp3c21_16640 Pp3c21_17580 Pp3c21_18160 Pp3c21_18320 Pp3c21_19080 Pp3c21_19360 Pp3c21_19490 Pp3c21_19630 Pp3c21_2830 Pp3c21_4710 Pp3c21_4880 Pp3c21_4950 Pp3c21_520 Pp3c21_5260
Pp3c21_6410 Pp3c21_6470 Pp3c21_6480 Pp3c21_6510 Pp3c21_6520 Pp3c21_660 Pp3c21_6790 Pp3c21_7100 Pp3c21_7106 Pp3c21_8970 Pp3c21_9380 Pp3c21_9690 Pp3c21_9720 Pp3c22_10270 Pp3c22_1050 Pp3c22_1060 Pp3c22_10630 Pp3c22_11040 Pp3c22_11510 Pp3c22_11690 Pp3c22_1210 Pp3c22_12650 Pp3c22_12670 Pp3c22_1330 Pp3c22_13450
Pp3c22_13790 Pp3c22_13910 Pp3c22_13920 Pp3c22_14530 Pp3c22_14960 Pp3c22_16710 Pp3c22_16960 Pp3c22_17670 Pp3c22_18270 Pp3c22_1870 Pp3c22_1880 Pp3c22_19630 Pp3c22_19820 Pp3c22_20050 Pp3c22_20080 Pp3c22_21030 Pp3c22_21730 Pp3c22_2750 Pp3c22_3200 Pp3c22_3220 Pp3c22_3230 Pp3c22_3310 Pp3c22_4480 Pp3c22_5280 Pp3c22_650
Pp3c22_6940 Pp3c22_7690 Pp3c22_9370 Pp3c23_10020 Pp3c23_10310 Pp3c23_10470 Pp3c23_11080 Pp3c23_11380 Pp3c23_12020 Pp3c23_13630 Pp3c23_13750 Pp3c23_13940 Pp3c23_14750 Pp3c23_15250 Pp3c23_15260 Pp3c23_15390 Pp3c23_16170 Pp3c23_16670 Pp3c23_16870 Pp3c23_17060 Pp3c23_17770 Pp3c23_18560 Pp3c23_1860 Pp3c23_19630 Pp3c23_19750
Pp3c23_21530 Pp3c23_21570 Pp3c23_21780 Pp3c23_22050 Pp3c23_2990 Pp3c23_490 Pp3c23_5270 Pp3c23_5890 Pp3c23_6540 Pp3c23_7130 Pp3c23_7140 Pp3c23_7144 Pp3c23_8330 Pp3c23_8640 Pp3c23_8800 Pp3c23_8960 Pp3c23_9570 Pp3c23_9770 Pp3c23_9790 Pp3c23_9811 Pp3c23_9860 Pp3c23_9870 Pp3c23_9880 Pp3c24_10110 Pp3c24_10150
Pp3c24_10620 Pp3c24_11660 Pp3c24_12550 Pp3c24_12560 Pp3c24_12680 Pp3c24_12720 Pp3c24_13900 Pp3c24_1420 Pp3c24_14440 Pp3c24_15320 Pp3c24_1540 Pp3c24_15540 Pp3c24_16120 Pp3c24_19150 Pp3c24_19510 Pp3c24_2030 Pp3c24_4450 Pp3c24_5050 Pp3c24_5190 Pp3c24_6130 Pp3c24_6320 Pp3c24_6530 Pp3c24_7810 Pp3c25_10990 Pp3c25_12120
Pp3c25_12660 Pp3c25_12850 Pp3c25_13880 Pp3c25_14820 Pp3c25_14930 Pp3c25_15269 Pp3c25_1990 Pp3c25_330 Pp3c25_3420 Pp3c25_4290 Pp3c25_4920 Pp3c25_5040 Pp3c25_5710 Pp3c25_580 Pp3c25_5880 Pp3c25_590 Pp3c25_5951 Pp3c25_610 Pp3c25_6290 Pp3c25_6408 Pp3c25_6480 Pp3c25_6990 Pp3c25_7060 Pp3c25_8320 Pp3c26_10620
Pp3c26_10760 Pp3c26_10790 Pp3c26_10850 Pp3c26_10970 Pp3c26_1180 Pp3c26_1310 Pp3c26_13840 Pp3c26_2060 Pp3c26_2490 Pp3c26_3180 Pp3c26_3230 Pp3c26_3340 Pp3c26_350 Pp3c26_3830 Pp3c26_4220 Pp3c26_4450 Pp3c26_4720 Pp3c26_4731 Pp3c26_5200 Pp3c26_5320 Pp3c26_5370 Pp3c26_5450 Pp3c26_6700 Pp3c26_7180 Pp3c26_8090
Pp3c26_8600 Pp3c26_9330 Pp3c27_1700 Pp3c27_1720 Pp3c27_1790 Pp3c27_1800 Pp3c27_1820 Pp3c27_2280 Pp3c27_2310 Pp3c27_2480 Pp3c27_2610 Pp3c27_2630 Pp3c27_2640 Pp3c27_2650 Pp3c27_290 Pp3c27_2940 Pp3c27_3390 Pp3c27_4260 Pp3c27_4400 Pp3c27_4440 Pp3c27_4530 Pp3c27_4700 Pp3c27_4830 Pp3c27_5070 Pp3c27_570
Pp3c27_5980 Pp3c27_6310 Pp3c27_6600 Pp3c27_6710 Pp3c27_7220 Pp3c27_820 Pp3c27_8200 Pp3c27_8220 Pp3c27_8310 Pp3c27_8350 Pp3c2_10230 Pp3c2_11020 Pp3c2_11940 Pp3c2_12550 Pp3c2_12740 Pp3c2_13860 Pp3c2_14069 Pp3c2_14400 Pp3c2_14950 Pp3c2_15250 Pp3c2_16540 Pp3c2_16750 Pp3c2_1680 Pp3c2_17070 Pp3c2_17390
Pp3c2_1810 Pp3c2_18420 Pp3c2_18450 Pp3c2_18510 Pp3c2_18560 Pp3c2_18570 Pp3c2_19570 Pp3c2_19940 Pp3c2_21130 Pp3c2_21360 Pp3c2_21553 Pp3c2_21660 Pp3c2_21970 Pp3c2_21980 Pp3c2_22310 Pp3c2_22950 Pp3c2_23200 Pp3c2_2380 Pp3c2_2400 Pp3c2_2410 Pp3c2_24120 Pp3c2_24860 Pp3c2_25930 Pp3c2_26700 Pp3c2_27090
Pp3c2_27130 Pp3c2_27480 Pp3c2_28020 Pp3c2_28040 Pp3c2_28870 Pp3c2_30230 Pp3c2_30820 Pp3c2_30870 Pp3c2_31020 Pp3c2_31280 Pp3c2_32270 Pp3c2_32420 Pp3c2_33410 Pp3c2_33860 Pp3c2_34270 Pp3c2_34520 Pp3c2_3470 Pp3c2_35010 Pp3c2_35200 Pp3c2_37310 Pp3c2_37680 Pp3c2_37860 Pp3c2_38110 Pp3c2_38120 Pp3c2_4420
Pp3c2_5398 Pp3c2_5399 Pp3c2_5400 Pp3c2_5450 Pp3c2_590 Pp3c2_6440 Pp3c2_6690 Pp3c2_7400 Pp3c2_7590 Pp3c2_7760 Pp3c2_9870 Pp3c3_10180 Pp3c3_1020 Pp3c3_10260 Pp3c3_10560 Pp3c3_10600 Pp3c3_11010 Pp3c3_1200 Pp3c3_12279 Pp3c3_12870 Pp3c3_13220 Pp3c3_13660 Pp3c3_14030 Pp3c3_15370 Pp3c3_15380
Pp3c3_1620 Pp3c3_16290 Pp3c3_17370 Pp3c3_18750 Pp3c3_18970 Pp3c3_19310 Pp3c3_19360 Pp3c3_20410 Pp3c3_20420 Pp3c3_2060 Pp3c3_20850 Pp3c3_20930 Pp3c3_21530 Pp3c3_21687 Pp3c3_21718 Pp3c3_21830 Pp3c3_2240 Pp3c3_22430 Pp3c3_22440 Pp3c3_22750 Pp3c3_22820 Pp3c3_23160 Pp3c3_23360 Pp3c3_25720 Pp3c3_25940
Pp3c3_26029 Pp3c3_26340 Pp3c3_26480 Pp3c3_2669 Pp3c3_26780 Pp3c3_27560 Pp3c3_2820 Pp3c3_2840 Pp3c3_28930 Pp3c3_30930 Pp3c3_32970 Pp3c3_33270 Pp3c3_34200 Pp3c3_35620 Pp3c3_35720 Pp3c3_36100 Pp3c3_36760 Pp3c3_36775 Pp3c3_37360 Pp3c3_37400 Pp3c3_37470 Pp3c3_37497 Pp3c3_38100 Pp3c3_5150 Pp3c3_5170
Pp3c3_5210 Pp3c3_5260 Pp3c3_5940 Pp3c3_7060 Pp3c3_7440 Pp3c3_760 Pp3c3_8410 Pp3c3_880 Pp3c3_884 Pp3c3_8880 Pp3c3_9180 Pp3c3_9730 Pp3c3_9740 Pp3c4_11180 Pp3c4_11370 Pp3c4_11540 Pp3c4_1170 Pp3c4_12030 Pp3c4_12360 Pp3c4_12600 Pp3c4_13980 Pp3c4_14360 Pp3c4_17150 Pp3c4_17220 Pp3c4_17520
Pp3c4_17670 Pp3c4_17890 Pp3c4_19319 Pp3c4_19810 Pp3c4_19960 Pp3c4_20160 Pp3c4_20771 Pp3c4_2130 Pp3c4_21750 Pp3c4_21860 Pp3c4_21900 Pp3c4_22690 Pp3c4_23050 Pp3c4_23970 Pp3c4_24360 Pp3c4_24430 Pp3c4_24670 Pp3c4_25050 Pp3c4_25210 Pp3c4_26070 Pp3c4_27310 Pp3c4_27749 Pp3c4_27760 Pp3c4_28170 Pp3c4_29410
Pp3c4_29860 Pp3c4_30520 Pp3c4_32079 Pp3c4_32180 Pp3c4_3530 Pp3c4_4120 Pp3c4_5160 Pp3c4_5300 Pp3c4_6620 Pp3c4_7560 Pp3c4_7680 Pp3c4_7880 Pp3c4_7890 Pp3c4_7910 Pp3c4_8119 Pp3c4_8610 Pp3c5_10 Pp3c5_11060 Pp3c5_11069 Pp3c5_11090 Pp3c5_11710 Pp3c5_12130 Pp3c5_12440 Pp3c5_12720 Pp3c5_13330
Pp3c5_13360 Pp3c5_14360 Pp3c5_14610 Pp3c5_14840 Pp3c5_15010 Pp3c5_15699 Pp3c5_1570 Pp3c5_15710 Pp3c5_15750 Pp3c5_16240 Pp3c5_16830 Pp3c5_17850 Pp3c5_18399 Pp3c5_19640 Pp3c5_20080 Pp3c5_20390 Pp3c5_21170 Pp3c5_21220 Pp3c5_22480 Pp3c5_23480 Pp3c5_26340 Pp3c5_26350 Pp3c5_26410 Pp3c5_26930 Pp3c5_28140
Pp3c5_28420 Pp3c5_3300 Pp3c5_3420 Pp3c5_3740 Pp3c5_3920 Pp3c5_4110 Pp3c5_4990 Pp3c5_5006 Pp3c5_5340 Pp3c5_5360 Pp3c5_6220 Pp3c5_6300 Pp3c5_6960 Pp3c5_8450 Pp3c5_9530 Pp3c5_9670 Pp3c6_100 Pp3c6_102 Pp3c6_10320 Pp3c6_11120 Pp3c6_11380 Pp3c6_11590 Pp3c6_1180 Pp3c6_12040 Pp3c6_13460
Pp3c6_14410 Pp3c6_1480 Pp3c6_14900 Pp3c6_15520 Pp3c6_15830 Pp3c6_16630 Pp3c6_18430 Pp3c6_18530 Pp3c6_19110 Pp3c6_20800 Pp3c6_21850 Pp3c6_22250 Pp3c6_23000 Pp3c6_23420 Pp3c6_24460 Pp3c6_24490 Pp3c6_24570 Pp3c6_25510 Pp3c6_25680 Pp3c6_25910 Pp3c6_2600 Pp3c6_26190 Pp3c6_27590 Pp3c6_28600 Pp3c6_28770
Pp3c6_3470 Pp3c6_3480 Pp3c6_3580 Pp3c6_3660 Pp3c6_4020 Pp3c6_4149 Pp3c6_5340 Pp3c6_5840 Pp3c6_6020 Pp3c6_6060 Pp3c6_6210 Pp3c6_7350 Pp3c6_7560 Pp3c6_7970 Pp3c6_8120 Pp3c6_8850 Pp3c6_9090 Pp3c6_9720 Pp3c6_9900 Pp3c7_1040 Pp3c7_10820 Pp3c7_10830 Pp3c7_11500 Pp3c7_11530 Pp3c7_12200
Pp3c7_12670 Pp3c7_1350 Pp3c7_13570 Pp3c7_13610 Pp3c7_14020 Pp3c7_1440 Pp3c7_15070 Pp3c7_16750 Pp3c7_16770 Pp3c7_17220 Pp3c7_17610 Pp3c7_17611 Pp3c7_18020 Pp3c7_18380 Pp3c7_18750 Pp3c7_20950 Pp3c7_21940 Pp3c7_22090 Pp3c7_22320 Pp3c7_22590 Pp3c7_23680 Pp3c7_23730 Pp3c7_23980 Pp3c7_24000 Pp3c7_24709
Pp3c7_25180 Pp3c7_2660 Pp3c7_290 Pp3c7_2940 Pp3c7_2970 Pp3c7_3290 Pp3c7_3310 Pp3c7_3330 Pp3c7_400 Pp3c7_4810 Pp3c7_4830 Pp3c7_5170 Pp3c7_5320 Pp3c7_5340 Pp3c7_550 Pp3c7_551 Pp3c7_5920 Pp3c7_6520 Pp3c7_6600 Pp3c7_7030 Pp3c7_7390 Pp3c7_8430 Pp3c7_8560 Pp3c7_8630 Pp3c7_9160
Pp3c7_960 Pp3c8_10220 Pp3c8_11120 Pp3c8_11670 Pp3c8_1220 Pp3c8_12340 Pp3c8_12344 Pp3c8_12390 Pp3c8_12400 Pp3c8_13750 Pp3c8_14310 Pp3c8_15630 Pp3c8_15640 Pp3c8_1580 Pp3c8_16000 Pp3c8_16170 Pp3c8_16520 Pp3c8_1670 Pp3c8_16760 Pp3c8_17090 Pp3c8_18050 Pp3c8_18470 Pp3c8_18880 Pp3c8_18970 Pp3c8_1940
Pp3c8_19560 Pp3c8_19980 Pp3c8_20370 Pp3c8_20380 Pp3c8_21910 Pp3c8_22500 Pp3c8_22620 Pp3c8_22780 Pp3c8_24280 Pp3c8_2730 Pp3c8_3050 Pp3c8_4920 Pp3c8_5360 Pp3c8_5520 Pp3c8_5880 Pp3c8_6580 Pp3c8_6680 Pp3c8_7340 Pp3c9_1080 Pp3c9_1090 Pp3c9_11160 Pp3c9_12120 Pp3c9_12500 Pp3c9_14158 Pp3c9_15240
Pp3c9_1560 Pp3c9_16690 Pp3c9_16700 Pp3c9_16849 Pp3c9_16860 Pp3c9_17010 Pp3c9_17580 Pp3c9_17760 Pp3c9_18360 Pp3c9_18520 Pp3c9_1890 Pp3c9_19470 Pp3c9_19480 Pp3c9_20180 Pp3c9_20950 Pp3c9_21140 Pp3c9_22190 Pp3c9_22400 Pp3c9_24090 Pp3c9_24150 Pp3c9_24180 Pp3c9_2830 Pp3c9_3240 Pp3c9_3350 Pp3c9_3371
Pp3c9_3840 Pp3c9_4450 Pp3c9_4460 Pp3c9_5760 Pp3c9_5950 Pp3c9_6317 Pp3c9_720 Pp3c9_7970 Pp3c9_8100 Pp3c9_8130 Pp3c9_8860 Pp3s1034_30 Pp3s1034_40 Pp3s1097_21 Pp3s1105_20 Pp3s1176_20 Pp3s1176_21 Pp3s127_20 Pp3s169_74 Pp3s34_350 Pp3s877_36 Pp3s959_40 Sig2
